One subsystem of EMBL GEMs Amycolatopsis nigrescens CSC17Ta 90, a genome-scale metabolic model of Amycolatopsis nigrescens CSC17Ta 90: 17 reactions and 20 genes.
The model file names no subsystems; reactions are grouped by the subsystem or pathway that their identifiers have in BiGG, VMH, KEGG or MetaCyc, so a group may be only a fragment of its pathway.

- Allantoate + H2O <-> (-)-Ureidoglycolate + Urea in the cytosol. Allantoate amidinohydrolase  reversible (EC 3.5.3.4), encoded by WP_026360982.1.
- ATP + Alpha-D-Ribose 5-phosphate <-> AMP + H+ + 5-Phospho-alpha-D-ribose 1-diphosphate in the cytosol. Phosphoribosylpyrophosphate synthetase (EC 2.7.6.1), encoded by WP_020670629.1 or WP_026360783.1.
- ATP + 5-Phospho-alpha-D-ribose 1-diphosphate -> Diphosphate + 1-(5-Phosphoribosyl)-ATP in the cytosol. ATP phosphoribosyltransferase (EC 2.4.2.17), encoded by WP_020673530.1.
- H2O + 1-(5-Phosphoribosyl)-ATP -> H+ + Diphosphate + 1-(5-Phosphoribosyl)-AMP in the cytosol. Phosphoribosyl-ATP pyrophosphatase (EC 3.6.1.31), encoded by WP_026361475.1.
- H2O + 1-(5-Phosphoribosyl)-AMP -> 1-(5-Phosphoribosyl)-5-[(5-phosphoribosylamino)methylideneamino]imidazole-4-carboxamide in the cytosol. Phosphoribosyl-AMP cyclohydrolase (EC 3.5.4.19), encoded by WP_020671563.1.
- 1-(5-Phosphoribosyl)-5-[(5-phosphoribosylamino)methylideneamino]imidazole-4-carboxamide <-> 5-[(5-phospho-1-deoxyribulos-1-ylamino)methylideneamino]-1-(5-phosphoribosyl)imidazole-4-carboxamide in the cytosol. 1-(5-phosphoribosyl)-5-[(5-phosphoribosylamino)methylideneamino)imidazole-4-carboxamide isomerase (EC 5.3.1.16), encoded by WP_026361060.1.
- L-Glutamine + 5-[(5-phospho-1-deoxyribulos-1-ylamino)methylideneamino]-1-(5-phosphoribosyl)imidazole-4-carboxamide -> 5-Amino-1-(5-Phospho-D-ribosyl)imidazole-4-carboxamide + D-erythro-1-(Imidazol-4-yl)glycerol 3-phosphate + L-Glutamate + H+ in the cytosol. Imidazole-glycerol-3-phosphate synthase (EC 4.1.3.-), encoded by WP_020671561.1.
- D-erythro-1-(Imidazol-4-yl)glycerol 3-phosphate -> H2O + 3-(Imidazol-4-yl)-2-oxopropyl phosphate in the cytosol. Imidazoleglycerol-phosphate dehydratase (EC 4.2.1.19), encoded by WP_020671522.1.
- L-Glutamate + 3-(Imidazol-4-yl)-2-oxopropyl phosphate -> 2-Oxoglutarate + L-Histidinol phosphate in the cytosol. Histidinol-phosphate transaminase (EC 2.6.1.9), encoded by WP_020666831.1 or WP_020668805.1 or WP_020671521.1.
- H2O + L-Histidinol phosphate -> L-Histidinol + Phosphate in the cytosol. Histidinol-phosphatase (EC 3.1.3.15), encoded by WP_020668561.1.
- H2O + L-Histidinol + 2 Nicotinamide adenine dinucleotide -> 3 H+ + L-Histidine + 2 Nicotinamide adenine dinucleotide - reduced in the cytosol. Histidinol dehydrogenase (EC 1.1.1.23), encoded by WP_020671520.1.
- L-Histidine -> Ammonium + Urocanate in the cytosol. Histidase r (EC 4.3.1.3), encoded by WP_020667867.1 or WP_020672107.1 or WP_026361106.1.
- H2O + Urocanate -> 4-Imidazolone-5-propanoate in the cytosol. Urocanase (EC 4.2.1.49), encoded by WP_040405653.1.
- H2O + 4-Imidazolone-5-propanoate -> H+ + N-Formimidoyl-L-glutamate in the cytosol. Imidazolonepropionase (EC 3.5.2.7), encoded by WP_026360248.1.
- H+ + H2O + N-Formimidoyl-L-glutamate -> L-Glutamate + Formamide in the cytosol. Formimidoylglutamase (EC 3.5.3.8), no gene assigned.
- 2 H+ + H2O + N-Formimidoyl-L-glutamate -> Ammonia + N-Formyl-L-glutamate in the cytosol. FORGLUIH (EC 3.5.3.13), encoded by WP_020667864.1.
- H2O + N-Formyl-L-glutamate -> Formate + L-Glutamate + 2 H+ in the cytosol. N-Formyl-L-glutamate amidohydrolase (EC 3.5.1.68), no gene assigned.

Subsystem: Histidine metabolism